Glutathione metabolism in Pantoea deleyi

Class: Sulfur metabolism. Proteins placed by automatic annotation (unreviewed entries).

Member: gamma-glutamyltransferase (EC 2.3.2.2); glutathione gamma-glutamate hydrolase (EC 3.4.19.13). Genes: FJW01_21340 (A0A506PRT2)
  an N-terminal (5-L-glutamyl)-[peptide] + an alpha-amino acid = 5-L-glutamyl amino acid + an N-terminal L-alpha-aminoacyl-[peptide] [RHEA:23904]
  glutathione + H2O = L-cysteinylglycine + L-glutamate [RHEA:28807]
  an S-substituted glutathione + H2O = an S-substituted L-cysteinylglycine + L-glutamate [RHEA:59468]
